Clusters of the STRING functional association network
Organism: Nematostella vectensis

Mixed, incl. Retromer complex, and Sorting nexin/Vps5-like, C-terminal: v1g176880, v1g237996, v1g197664, v1g85927, v1g87802, v1g161158, v1g161846, v1g91464, v1g182326, v1g100430, v1g229200, v1g244464, v1g244990, v1g230183, v1g125486, v1g246794, v1g247042, v1g134716, v1g146526, v1g225460
Retromer complex, and Sorting nexin/Vps5-like, C-terminal: v1g176880, v1g85927, v1g87802, v1g161158, v1g161846, v1g182326, v1g100430, v1g229200, v1g244464, v1g244990, v1g246794, v1g247042, v1g134716, v1g146526
Retromer complex: v1g161846, v1g182326, v1g229200, v1g244464, v1g146526
Sorting nexin/Vps5-like, C-terminal: v1g87802, v1g161158, v1g246794, v1g247042, v1g134716
WASH complex: v1g196311, v1g182990, v1g242858, v1g105068, v1g176303
Phox homology: v1g228135, v1g208117, v1g131959, v1g137320, v1g220885
O-acyltransferase WSD1-like: v1g206749, v1g243468, v1g208411, v1g109185, v1g220433
Regulation of TOR signaling, and CD28 dependent PI3K/Akt signaling: v1g237860, v1g197305, v1g236378, v1g82732, v1g83890, v1g84846, v1g84740, v1g87356, v1g239924, v1g91072, v1g226489, v1g240549, v1g232242, v1g93174, v1g162805, v1g93931, v1g163533, v1g203479, v1g236736, v1g97640, v1g164837, v1g99774, v1g102703, v1g206039, v1g27751, v1g232710, v1g232793, v1g188161, v1g233061, v1g188861, v1g115630, v1g116697, v1g245289, v1g245399, v1g170833, v1g215090, v1g191884, v1g246524, v1g191972, v1g10046, v1g130614, v1g174799, v1g135493, v1g140851, v1g141896, v1g221515, v1g222217, v1g248743, v1g148883, v1g151858, v1g152085, v1g225368, v1g155338, v1g155794
Regulation of TOR signaling: v1g237860, v1g239924, v1g91072, v1g226489, v1g240549, v1g232242, v1g93174, v1g93931, v1g99774, v1g102703, v1g206039, v1g232793, v1g188161, v1g233061, v1g188861, v1g245399, v1g170833, v1g191884, v1g191972, v1g174799, v1g140851, v1g221515, v1g222217, v1g151858, v1g152085, v1g225368, v1g155338
Negative regulation of TORC1 signaling: v1g91072, v1g232242, v1g93174, v1g93931, v1g99774, v1g102703, v1g206039, v1g188161, v1g191884, v1g174799, v1g140851, v1g221515, v1g222217, v1g151858, v1g152085
Negative regulation of TORC1 signaling: v1g91072, v1g93174, v1g93931, v1g99774, v1g102703, v1g206039, v1g191884, v1g174799, v1g221515, v1g152085
Seh1-associated complex: v1g91072, v1g93931, v1g102703, v1g206039, v1g152085
Response to amino acid: v1g237860, v1g239924, v1g226489, v1g232793, v1g233061, v1g188861, v1g245399, v1g170833, v1g191972, v1g225368, v1g155338
Ragulator complex, and Gtr1/RagA G protein: v1g237860, v1g226489, v1g232793, v1g233061, v1g188861, v1g170833
Mixed, incl. CD28 dependent PI3K/Akt signaling, and TSC1-TSC2 complex: v1g236378, v1g82732, v1g83890, v1g84846, v1g84740, v1g87356, v1g162805, v1g203479, v1g236736, v1g97640, v1g164837, v1g27751, v1g232710, v1g115630, v1g116697, v1g245289, v1g215090, v1g246524, v1g10046, v1g130614, v1g135493, v1g141896, v1g248743, v1g148883, v1g155794
Mixed, incl. CD28 dependent PI3K/Akt signaling, and TSC1-TSC2 complex: v1g82732, v1g83890, v1g84846, v1g84740, v1g87356, v1g162805, v1g236736, v1g97640, v1g164837, v1g232710, v1g115630, v1g116697, v1g245289, v1g215090, v1g10046, v1g130614, v1g135493, v1g141896, v1g148883, v1g155794
CD28 dependent PI3K/Akt signaling, and Protein kinase, C-terminal: v1g82732, v1g84846, v1g84740, v1g162805, v1g97640, v1g232710, v1g115630, v1g245289, v1g10046, v1g130614, v1g141896, v1g148883
Ribosomal large subunit biogenesis, and RNA helicase, DEAD-box type, Q motif: v1g81331, v1g82024, v1g228024, v1g238530, v1g197799, v1g83837, v1g179005, v1g239275, v1g160369, v1g239593, v1g88115, v1g200188, v1g240056, v1g181320, v1g92056, v1g228910, v1g182962, v1g23808, v1g184407, v1g242265, v1g104439, v1g166855, sdad1, v1g237013, v1g108595, v1g111287, v1g111097, v1g112850, v1g244547, v1g244581, v1g211081, v1g116145, v1g244907, v1g116885, v1g213101, v1g121253, v1g171629, v1g124120, v1g124040, v1g52169, v1g192015, v1g173044, v1g192845, v1g247088, v1g129893, v1g247296, v1g194255, v1g136836, v1g136992, v1g138730, v1g176292, v1g221916, v1g147048, v1g148081, v1g223273, v1g224358, v1g224942, v1g225272, v1g225356, v1g225668
TOR complex, and Ribosomal protein S6 kinase activity: v1g82732, v1g84846, v1g162805, v1g232710, v1g245289, v1g10046, v1g141896
Ribosomal large subunit biogenesis, and Circularly permuted (CP)-type guanine nucleotide-binding (G) domain: v1g82024, v1g228024, v1g238530, v1g197799, v1g83837, v1g160369, v1g239593, v1g88115, v1g200188, v1g240056, v1g181320, v1g228910, v1g182962, v1g23808, v1g184407, v1g242265, v1g104439, v1g166855, sdad1, v1g237013, v1g108595, v1g111287, v1g111097, v1g112850, v1g244581, v1g211081, v1g116145, v1g244907, v1g121253, v1g171629, v1g124120, v1g124040, v1g52169, v1g192015, v1g173044, v1g192845, v1g247088, v1g129893, v1g194255, v1g136836, v1g136992, v1g138730, v1g176292, v1g221916, v1g148081, v1g223273, v1g224358, v1g224942, v1g225272, v1g225356, v1g225668
TSC1-TSC2 complex, and Ribosomal protein S6 kinase II: v1g83890, v1g87356, v1g236736, v1g116697, v1g215090, v1g135493
Ribosomal large subunit biogenesis, and Circularly permuted (CP)-type guanine nucleotide-binding (G) domain: v1g82024, v1g228024, v1g238530, v1g197799, v1g83837, v1g160369, v1g239593, v1g88115, v1g200188, v1g240056, v1g181320, v1g228910, v1g182962, v1g23808, v1g184407, v1g242265, v1g104439, v1g166855, sdad1, v1g237013, v1g108595, v1g111097, v1g112850, v1g211081, v1g116145, v1g244907, v1g121253, v1g171629, v1g124120, v1g124040, v1g52169, v1g192015, v1g173044, v1g247088, v1g194255, v1g136836, v1g136992, v1g138730, v1g176292, v1g148081, v1g223273, v1g224942, v1g225272, v1g225356
Transferrin endocytosis and recycling, and Pyrophosphate hydrolysis: v1g226158, v1g82150, v1g160000, v1g200737, v1g162114, v1g96737, v1g164874, v1g99968, v1g234753, v1g205527, v1g103208, v1g104847, v1g243800, v1g237075, v1g190669, v1g213550, v1g191879, v1g191954, v1g192225, v1g246709, v1g128006, v1g246966, v1g148023, v1g223163, v1g248794
Transferrin endocytosis and recycling: v1g226158, v1g82150, v1g160000, v1g200737, v1g162114, v1g96737, v1g164874, v1g99968, v1g234753, v1g104847, v1g243800, v1g237075, v1g213550, v1g191954, v1g192225, v1g246709, v1g128006, v1g246966, v1g148023, v1g223163
Transferrin endocytosis and recycling: v1g226158, v1g160000, v1g200737, v1g162114, v1g164874, v1g99968, v1g234753, v1g104847, v1g243800, v1g237075, v1g191954, v1g128006, v1g246966
Proton-transporting V-type ATPase, V1 domain, and ATPase-coupled ion transmembrane transporter activity: v1g226158, v1g99968, v1g237075, v1g191954, v1g246966
Ribosomal large subunit biogenesis, and Circularly permuted (CP)-type guanine nucleotide-binding (G) domain: v1g82024, v1g228024, v1g197799, v1g83837, v1g160369, v1g239593, v1g88115, v1g240056, v1g181320, v1g228910, v1g182962, v1g23808, v1g184407, v1g242265, v1g104439, v1g166855, sdad1, v1g237013, v1g108595, v1g111097, v1g112850, v1g211081, v1g116145, v1g244907, v1g121253, v1g171629, v1g124120, v1g124040, v1g192015, v1g173044, v1g247088, v1g194255, v1g136836, v1g136992, v1g138730, v1g176292, v1g148081, v1g224942
Glycogen binding, and DMRT family: v1g198142, v1g198145, v1g160804, v1g91098, v1g181969, v1g95431, v1g242167, v1g103615, v1g103800, v1g16783, v1g242705, v1g103742, v1g104857, v1g243875, v1g56657, v1g115865, v1g29965, v1g18814, v1g215274, v1g216080, v1g128989, v1g2806, v1g153502
Glycogen binding, and Glycogenin glucosyltransferase activity: v1g198142, v1g198145, v1g160804, v1g181969, v1g95431, v1g242167, v1g103615, v1g103800, v1g16783, v1g242705, v1g103742, v1g243875, v1g56657, v1g115865, v1g216080, v1g128989, v1g153502
CBM21 domain superfamily: v1g198142, v1g198145, v1g160804, v1g181969, v1g103800, v1g242705, v1g103742, v1g115865, v1g216080, v1g153502
CBM21 domain superfamily: v1g198142, v1g181969, v1g242705, v1g103742, v1g115865
Mixed, incl. Preribosome, large subunit precursor, and Brix domain: v1g82024, v1g197799, v1g83837, v1g239593, v1g240056, v1g181320, v1g182962, v1g23808, v1g184407, v1g242265, v1g166855, v1g111097, v1g112850, v1g211081, v1g244907, v1g121253, v1g173044, v1g247088, v1g194255, v1g136992, v1g138730, v1g176292, v1g148081
Preribosome, large subunit precursor, and Brix domain: v1g82024, v1g197799, v1g83837, v1g239593, v1g240056, v1g181320, v1g182962, v1g242265, v1g111097, v1g112850, v1g211081, v1g244907, v1g121253, v1g194255, v1g138730, v1g176292, v1g148081
S-adenosylmethionine-dependent methyltransferase Bmt2-like, and Glycogenin glucosyltransferase activity: v1g95431, v1g242167, v1g103615, v1g16783, v1g243875, v1g56657
DMRT family: v1g91098, v1g104857, v1g29965, v1g18814, v1g215274
Alanine transport, and UDP-xylosyltransferase activity: v1g66221, v1g167977, v1g132896, v1g248122, v1g146474
Preribosome, large subunit precursor, and NLE (NUC135) domain: v1g82024, v1g197799, v1g83837, v1g239593, v1g240056, v1g181320, v1g182962, v1g112850, v1g244907, v1g121253, v1g194255, v1g176292
Mixed, incl. Wing disc morphogenesis, and Deoxyribonuclease I: v1g35381, v1g236459, v1g87603, v1g200585, v1g94836, v1g35184, v1g165363, v1g166480, v1g188910, v1g233194, v1g125997, v1g136167, v1g136329, v1g137412, v1g220806, v1g48866, v1g69094
Mixed, incl. Wing disc morphogenesis, and Cytochrome b5-like heme/steroid binding domain: v1g35381, v1g236459, v1g87603, v1g94836, v1g165363, v1g166480, v1g188910, v1g233194, v1g125997, v1g137412, v1g48866, v1g69094
Wing disc morphogenesis, and Deoxyribonuclease I: v1g35381, v1g236459, v1g166480, v1g188910, v1g125997, v1g48866
